# DNA replication - Aspergillus fumigatus
KEGG pathway afm03030
Organism: Aspergillus fumigatus (Eukaryotes > Fungi > Ascomycetes > Eurotiomycetes)
Genes are placed on KEGG's reference pathway by orthology. The organism may not use every step.
Class: Genetic Information Processing > Replication and repair

Genes
* AFUA_1G07180: ribonuclease H [K03469; EC 3.1.26.4]
* AFUA_1G10020: ribonuclease H1 [K03469; EC 3.1.26.4]
* AFUA_2G06320: replication protein A 70 kDa DNA-binding subunit [K07466]
* AFUA_1G04900: proliferating cell nuclear antigen (PCNA) [K04802]
* AFUA_4G12210: DNA replication helicase Dna2 [K10742; EC 5.6.2.3, 3.1.-.-]
* AFUA_3G06060: Flap endonuclease Rad27 [K04799; EC 3.1.-.-]
* AFUA_2G09010: DNA ligase Cdc9 [K10747; EC 6.5.1.1, 6.5.1.6, 6.5.1.7]
* AFUA_2G10730: DNA polymerase alpha catalytic subunit [K02320; EC 2.7.7.7]
* AFUA_5G13020: DNA polymerase alpha/primase associated subunit [K02321]
* AFUA_3G09020: DNA primase subunit Pri1 [K02684; EC 2.7.7.102]
* AFUA_1G03410: DNA primase large subunit [K02685]
* AFUA_2G16600: DNA polymerase delta catalytic subunit Cdc2 [K02327; EC 2.7.7.7]
* AFUA_4G07970: DNA polymerase delta subunit 2 [K02328]
* AFUA_2G16710: hypothetical protein [K03504]
* AFUA_6G10560: DNA polymerase delta subunit 4 [K03505]
* AFUA_3G09560: DNA polymerase epsilon, catalytic subunit A/POL2, putative [K02324; EC 2.7.7.7]
* AFUA_2G06190: DNA polymerase epsilon subunit B [K02325; EC 2.7.7.7]
* AFUA_3G14010: DNA replication licensing factor Mcm2 [K02540; EC 5.6.2.3]
* AFUA_1G03920: DNA replication licensing factor Mcm3 [K02541; EC 5.6.2.3]
* AFUA_2G09060: DNA replication licensing factor Mcm4 [K02212; EC 5.6.2.3]
* AFUA_5G02520: DNA replication licensing factor Mcm5 [K02209; EC 5.6.2.3]
* AFUA_5G10890: DNA replication licensing factor Mcm6 [K02542; EC 5.6.2.3]
* AFUA_2G10140: DNA replication licensing factor Mcm7 [K02210; EC 5.6.2.3]
* AFUA_6G11130: possible replication factor-a protein [K10739]
* AFUA_2G12220: DNA replication factor C subunit Rfc1 [K10754]
* AFUA_3G08300: DNA replication factor C subunit Rfc2 [K10755]
* AFUA_6G05040: DNA replication factor C subunit Rfc4 [K10755]
* AFUA_2G12250: DNA replication factor C subunit Rfc5 [K10756]
* AFUA_5G01870: DNA replication factor C subunit Rfc3 [K10756]
* AFUA_5G14820: replication factor C subunit [K10756]
* AFUA_1G07600: ribonuclease HI large subunit [K10743; EC 3.1.26.4]
* AFUA_2G05570: hypothetical protein [K10745]
